# Cell division > cell cycle organisation > chromosome segregation > constitutive centromere-associated network > centromere protein *(CENP-O)

Organism: Solanum tuberosum
Source: MapMan bin assignment (Mercator4 v7, UniTato)

Genes assigned to this bin (1):
- Soltu.DM.08G023410

Identifier: 12.2.3.3.4
Parent bin: Cell division > cell cycle organisation > chromosome segregation > constitutive centromere-associated network
